MapMan bin: Protein homeostasis > ubiquitin-proteasome system > ubiquitin-fold protein conjugation
Species: Fragaria vesca
Database: MapMan bin assignment (PLAZA 5.0)
Identifier: 19.2.2
Parent bin: Protein homeostasis > ubiquitin-proteasome system
Child terms with annotated genes: Protein homeostasis > ubiquitin-proteasome system > ubiquitin-fold protein conjugation > ubiquitin conjugation (ubiquitylation) (245); Protein homeostasis > ubiquitin-proteasome system > ubiquitin-fold protein conjugation > SUMO conjugation (sumoylation) (17); Protein homeostasis > ubiquitin-proteasome system > ubiquitin-fold protein conjugation > RUB/NEDD8 conjugation (neddylation) (13); Protein homeostasis > ubiquitin-proteasome system > ubiquitin-fold protein conjugation > HUB conjugation (2); Protein homeostasis > ubiquitin-proteasome system > ubiquitin-fold protein conjugation > MUB conjugation (13); Protein homeostasis > ubiquitin-proteasome system > ubiquitin-fold protein conjugation > UFM conjugation (4); Protein homeostasis > ubiquitin-proteasome system > ubiquitin-fold protein conjugation > URM conjugation (1); Protein homeostasis > ubiquitin-proteasome system > ubiquitin-fold protein conjugation > Cullin-based ubiquitylation complexes (194)

Protein homeostasis > ubiquitin-proteasome system > ubiquitin-fold protein conjugation > ubiquitin conjugation (ubiquitylation) (245):
FvH4_1g00010, FvH4_1g01850, FvH4_1g02780, FvH4_1g05750, FvH4_1g08250, FvH4_1g09420, FvH4_1g09451, FvH4_1g09452, FvH4_1g09454, FvH4_1g09490, FvH4_1g09500, FvH4_1g09510, FvH4_1g10140, FvH4_1g11120, FvH4_1g12300, FvH4_1g13090, FvH4_1g14110, FvH4_1g14250, FvH4_1g14310, FvH4_1g15850, FvH4_1g17050, FvH4_1g18010, FvH4_1g19960, FvH4_1g20110, FvH4_1g20164,
FvH4_1g20200, FvH4_1g23480, FvH4_1g24000, FvH4_1g24670, FvH4_1g25200, FvH4_1g29100, FvH4_1g29560, FvH4_1g29930, FvH4_2g00300, FvH4_2g01290, FvH4_2g03850, FvH4_2g04470, FvH4_2g04471, FvH4_2g04620, FvH4_2g05790, FvH4_2g05820, FvH4_2g07470, FvH4_2g07840, FvH4_2g07980, FvH4_2g08010, FvH4_2g14260, FvH4_2g16840, FvH4_2g17740, FvH4_2g18060, FvH4_2g18070,
FvH4_2g20281, FvH4_2g21330, FvH4_2g23890, FvH4_2g24080, FvH4_2g24221, FvH4_2g25940, FvH4_2g27450, FvH4_2g30130, FvH4_2g32810, FvH4_2g34090, FvH4_2g36760, FvH4_2g38280, FvH4_2g38690, FvH4_2g38770, FvH4_2g39250, FvH4_2g40351, FvH4_2g40390, FvH4_2g40440, FvH4_2g40460, FvH4_2g40470, FvH4_3g00870, FvH4_3g00910, FvH4_3g02641, FvH4_3g03010, FvH4_3g04920,
FvH4_3g07220, FvH4_3g08230, FvH4_3g09330, FvH4_3g12010, FvH4_3g12030, FvH4_3g13940, FvH4_3g15670, FvH4_3g16610, FvH4_3g18500, FvH4_3g19090, FvH4_3g20120, FvH4_3g21570, FvH4_3g21751, FvH4_3g21853, FvH4_3g22710, FvH4_3g24920, FvH4_3g25890, FvH4_3g26340, FvH4_3g26390, FvH4_3g29040, FvH4_3g32510, FvH4_3g32531, FvH4_3g33450, FvH4_3g33480, FvH4_3g34900,
FvH4_3g35650, FvH4_3g35800, FvH4_3g35930, FvH4_3g36860, FvH4_3g38470, FvH4_3g38800, FvH4_3g39090, FvH4_3g39370, FvH4_3g42300, FvH4_3g42950, FvH4_3g44521, FvH4_3g44811, FvH4_3g45930, FvH4_4g01981, FvH4_4g03440, FvH4_4g03720, FvH4_4g06660, FvH4_4g09580, FvH4_4g09590, FvH4_4g11130, FvH4_4g14510, FvH4_4g15710, FvH4_4g16660, FvH4_4g17000, FvH4_4g18630,
FvH4_4g19560, FvH4_4g20760, FvH4_4g22300, FvH4_4g24030, FvH4_4g24880, FvH4_4g24910, FvH4_4g25370, FvH4_4g28940, FvH4_4g30433, FvH4_4g31250, FvH4_4g31340, FvH4_4g31740, FvH4_4g32130, FvH4_4g32300, FvH4_4g33190, FvH4_4g33530, FvH4_4g33750, FvH4_4g34620, FvH4_4g34840, FvH4_5g01740, FvH4_5g02750, FvH4_5g02880, FvH4_5g04860, FvH4_5g05040, FvH4_5g05060,
FvH4_5g05140, FvH4_5g06620, FvH4_5g07270, FvH4_5g09050, FvH4_5g10181, FvH4_5g11670, FvH4_5g14620, FvH4_5g14930, FvH4_5g15330, FvH4_5g16220, FvH4_5g16420, FvH4_5g16700, FvH4_5g17730, FvH4_5g18350, FvH4_5g21710, FvH4_5g22340, FvH4_5g22380, FvH4_5g22580, FvH4_5g25630, FvH4_5g29050, FvH4_5g34290, FvH4_5g36230, FvH4_5g36252, FvH4_5g39400, FvH4_6g00130,
FvH4_6g01250, FvH4_6g05450, FvH4_6g06620, FvH4_6g09350, FvH4_6g09940, FvH4_6g10930, FvH4_6g11510, FvH4_6g13340, FvH4_6g13990, FvH4_6g14030, FvH4_6g14040, FvH4_6g15270, FvH4_6g15622, FvH4_6g15632, FvH4_6g15650, FvH4_6g15720, FvH4_6g15750, FvH4_6g17171, FvH4_6g17370, FvH4_6g19850, FvH4_6g20390, FvH4_6g20400, FvH4_6g20630, FvH4_6g21930, FvH4_6g22060,
FvH4_6g26170, FvH4_6g26490, FvH4_6g27024, FvH4_6g27280, FvH4_6g27960, FvH4_6g29040, FvH4_6g30890, FvH4_6g34790, FvH4_6g35700, FvH4_6g35920, FvH4_6g35980, FvH4_6g40120, FvH4_6g47511, FvH4_6g48470, FvH4_6g49800, FvH4_6g50090, FvH4_6g50460, FvH4_6g51970, FvH4_7g00150, FvH4_7g00970, FvH4_7g01050, FvH4_7g02490, FvH4_7g05260, FvH4_7g05950, FvH4_7g07160,
FvH4_7g07220, FvH4_7g08000, FvH4_7g08860, FvH4_7g09510, FvH4_7g10000, FvH4_7g13140, FvH4_7g13390, FvH4_7g14730, FvH4_7g14900, FvH4_7g16630, FvH4_7g17110, FvH4_7g18840, FvH4_7g22080, FvH4_7g22850, FvH4_7g23550, FvH4_7g24750, FvH4_7g27570, FvH4_7g29140, FvH4_7g31590, FvH4_7g32250

Protein homeostasis > ubiquitin-proteasome system > ubiquitin-fold protein conjugation > SUMO conjugation (sumoylation) (17):
- FvH4_1g16390
- FvH4_1g27530
- FvH4_2g01621
- FvH4_2g09750
- FvH4_2g18770
- FvH4_2g33980
- FvH4_3g19260
- FvH4_3g23390
- FvH4_3g23400
- FvH4_3g32990
- FvH4_4g13830
- FvH4_4g26560
- FvH4_5g03250
- FvH4_5g08600
- FvH4_6g42200
- FvH4_7g19970
- FvH4_7g20420

Protein homeostasis > ubiquitin-proteasome system > ubiquitin-fold protein conjugation > RUB/NEDD8 conjugation (neddylation) (13):
- FvH4_1g14060
- FvH4_1g16700
- FvH4_1g25030
- FvH4_2g08220
- FvH4_2g40180
- FvH4_2g40311
- FvH4_3g15350
- FvH4_4g14790
- FvH4_6g21361
- FvH4_6g43170
- FvH4_7g02520
- FvH4_7g12780
- FvH4_7g12820

Protein homeostasis > ubiquitin-proteasome system > ubiquitin-fold protein conjugation > HUB conjugation (2):
FvH4_6g15950, FvH4_3g32020

Protein homeostasis > ubiquitin-proteasome system > ubiquitin-fold protein conjugation > MUB conjugation (13):
FvH4_2g01240, FvH4_2g24930, FvH4_3g11640, FvH4_3g40820, FvH4_3g41701, FvH4_5g03910, FvH4_5g08960, FvH4_5g38170, FvH4_6g09540, FvH4_6g47390, FvH4_6g53910, FvH4_7g15850, FvH4_7g30920

Protein homeostasis > ubiquitin-proteasome system > ubiquitin-fold protein conjugation > UFM conjugation (4):
FvH4_2g26390 FvH4_5g08320 FvH4_3g34630 FvH4_5g33720

Protein homeostasis > ubiquitin-proteasome system > ubiquitin-fold protein conjugation > URM conjugation (1):
FvH4_1g27190

Protein homeostasis > ubiquitin-proteasome system > ubiquitin-fold protein conjugation > Cullin-based ubiquitylation complexes (194):
FvH4_1g00430, FvH4_1g00760, FvH4_1g02260, FvH4_1g03000, FvH4_1g04511, FvH4_1g04521, FvH4_1g08281, FvH4_1g09021, FvH4_1g11300, FvH4_1g11320, FvH4_1g13150, FvH4_1g13860, FvH4_1g16240, FvH4_1g16660, FvH4_1g17280, FvH4_1g17440, FvH4_1g17510, FvH4_1g17560, FvH4_1g17570, FvH4_1g17581, FvH4_1g18470, FvH4_1g18480, FvH4_1g19570, FvH4_1g19580, FvH4_1g19910,
FvH4_1g20520, FvH4_1g22270, FvH4_1g22290, FvH4_1g28561, FvH4_1g29150, FvH4_2g01070, FvH4_2g01610, FvH4_2g01630, FvH4_2g03310, FvH4_2g04110, FvH4_2g05250, FvH4_2g08290, FvH4_2g14090, FvH4_2g15180, FvH4_2g15750, FvH4_2g15790, FvH4_2g19060, FvH4_2g20290, FvH4_2g20440, FvH4_2g22510, FvH4_2g23930, FvH4_2g24040, FvH4_2g24980, FvH4_2g25090, FvH4_2g26290,
FvH4_2g27041, FvH4_2g27090, FvH4_2g28021, FvH4_2g33740, FvH4_2g36710, FvH4_2g37370, FvH4_2g38100, FvH4_2g41451, FvH4_3g01260, FvH4_3g03940, FvH4_3g03990, FvH4_3g04020, FvH4_3g05230, FvH4_3g05480, FvH4_3g07431, FvH4_3g09700, FvH4_3g10414, FvH4_3g12960, FvH4_3g14701, FvH4_3g14710, FvH4_3g14720, FvH4_3g14730, FvH4_3g14952, FvH4_3g14954, FvH4_3g15782,
FvH4_3g15810, FvH4_3g18082, FvH4_3g18231, FvH4_3g18860, FvH4_3g18911, FvH4_3g18972, FvH4_3g19151, FvH4_3g19920, FvH4_3g22682, FvH4_3g22690, FvH4_3g24880, FvH4_3g27720, FvH4_3g32340, FvH4_3g33320, FvH4_3g39330, FvH4_3g39860, FvH4_3g39980, FvH4_3g39990, FvH4_3g40020, FvH4_3g40031, FvH4_3g40040, FvH4_3g40660, FvH4_3g40851, FvH4_3g41370, FvH4_3g42042,
FvH4_3g42321, FvH4_3g42460, FvH4_3g45161, FvH4_3g45321, FvH4_4g04631, FvH4_4g09850, FvH4_4g10900, FvH4_4g13100, FvH4_4g14240, FvH4_4g17393, FvH4_4g17732, FvH4_4g20690, FvH4_4g24300, FvH4_4g28670, FvH4_4g31500, FvH4_4g32891, FvH4_4g36690, FvH4_5g03751, FvH4_5g04010, FvH4_5g05440, FvH4_5g06740, FvH4_5g08560, FvH4_5g08570, FvH4_5g11823, FvH4_5g11830,
FvH4_5g16160, FvH4_5g19660, FvH4_5g19691, FvH4_5g19701, FvH4_5g19702, FvH4_5g20811, FvH4_5g22570, FvH4_5g22600, FvH4_5g25720, FvH4_5g27040, FvH4_5g29420, FvH4_5g29550, FvH4_5g30320, FvH4_5g34420, FvH4_5g35830, FvH4_5g36830, FvH4_5g36840, FvH4_5g37750, FvH4_5g38210, FvH4_6g06880, FvH4_6g10500, FvH4_6g11010, FvH4_6g14790, FvH4_6g14900, FvH4_6g14972,
FvH4_6g14980, FvH4_6g14991, FvH4_6g14993, FvH4_6g16570, FvH4_6g18170, FvH4_6g18580, FvH4_6g18890, FvH4_6g19961, FvH4_6g27880, FvH4_6g33181, FvH4_6g33740, FvH4_6g37110, FvH4_6g39180, FvH4_6g39910, FvH4_6g40000, FvH4_6g40002, FvH4_6g40030, FvH4_6g40070, FvH4_6g46160, FvH4_6g47020, FvH4_6g47430, FvH4_6g48910, FvH4_7g02520, FvH4_7g02750, FvH4_7g04420,
FvH4_7g08973, FvH4_7g09411, FvH4_7g09840, FvH4_7g12780, FvH4_7g12820, FvH4_7g14191, FvH4_7g14420, FvH4_7g15730, FvH4_7g15752, FvH4_7g15970, FvH4_7g18841, FvH4_7g23081, FvH4_7g25410, FvH4_7g25521, FvH4_7g25790, FvH4_7g29890, FvH4_7g30600, FvH4_7g32350, FvH4_7g33400
